Organism: Drechmeria coniospora. Proteins placed by automatic annotation (unreviewed entries).

Sub-pathway: L-cysteine from L-homocysteine and L-serine
Step 1 of 2: cystathionine beta-synthase (EC 4.2.1.22). Genes: DCS_03430 (A0A151GH47)
  L-homocysteine + L-serine = L,L-cystathionine + H2O [RHEA:10112]

Pathway: L-cysteine biosynthesis (amino-acid biosynthesis) in Drechmeria coniospora.
